Peptidoglycan biosynthesis - Paenibacillus borealis
KEGG pathway pbd00550
Organism: Paenibacillus borealis (Prokaryotes > Bacteria > Bacilli > Paenibacillus)
Projected from a reference pathway through KEGG orthologs, so not all of it need apply to this organism.
Class: Metabolism > Glycan biosynthesis and metabolism

## Reactions
UDP-N-acetyl-alpha-D-glucosamine => UDP-N-acetyl-3-(1-carboxyvinyl)-D-glucosamine. Phosphoenolpyruvate + UDP-N-acetyl-alpha-D-glucosamine <=> UDP-N-acetyl-3-(1-carboxyvinyl)-D-glucosamine + Orthophosphate (R00660, EC 2.5.1.7). Catalysed by UDP-N-acetylglucosamine 1-carboxyvinyltransferase: PBOR_00595, PBOR_27185, PBOR_33730.
UDP-N-acetyl-3-(1-carboxyvinyl)-D-glucosamine => UDP-N-acetylmuramate. UDP-N-acetylmuramate + NAD+ <=> UDP-N-acetyl-3-(1-carboxyvinyl)-D-glucosamine + NADH + H+ (R03191, EC 1.3.1.98). Catalysed by UDP-N-acetylmuramate dehydrogenase: murB (PBOR_19790).
UDP-N-acetylmuramate => UDP-N-acetylmuramoyl-L-alanine. ATP + UDP-N-acetylmuramate + L-Alanine <=> ADP + Orthophosphate + UDP-N-acetylmuramoyl-L-alanine (R03193, EC 6.3.2.8). Catalysed by UDP-N-acetylmuramate--alanine ligase: murC (PBOR_28595).
UDP-N-acetylmuramoyl-L-alanine => UDP-N-acetylmuramoyl-L-alanyl-D-glutamate. ATP + UDP-N-acetylmuramoyl-L-alanine + D-Glutamate <=> ADP + Orthophosphate + UDP-N-acetylmuramoyl-L-alanyl-D-glutamate (R02783, EC 6.3.2.9). Catalysed by UDP-N-acetylmuramoylalanine--D-glutamate ligase: murD (PBOR_27200).
UDP-N-acetylmuramoyl-L-alanyl-gamma-D-glutamyl-L-lysine + D-Alanyl-D-alanine => UDPMurNAc(oyl-L-Ala-D-gamma-Glu-L-Lys-D-Ala-D-Ala). ATP + UDP-N-acetylmuramoyl-L-alanyl-gamma-D-glutamyl-L-lysine + D-Alanyl-D-alanine <=> ADP + Orthophosphate + UDPMurNAc(oyl-L-Ala-D-gamma-Glu-L-Lys-D-Ala-D-Ala) (R04573, EC 6.3.2.10). Catalysed by UDP-N-acetylmuramoyl-tripeptide--D-alanyl-D-alanine ligase: PBOR_27210.
UDPMurNAc(oyl-L-Ala-D-gamma-Glu-L-Lys-D-Ala-D-Ala) + di-trans,poly-cis-Undecaprenyl phosphate => MurAc(oyl-L-Ala-D-gamma-Glu-L-Lys-D-Ala-D-Ala)-diphospho-undecaprenol. UDPMurNAc(oyl-L-Ala-D-gamma-Glu-L-Lys-D-Ala-D-Ala) + di-trans,poly-cis-Undecaprenyl phosphate <=> UMP + MurAc(oyl-L-Ala-D-gamma-Glu-L-Lys-D-Ala-D-Ala)-diphospho-undecaprenol (R05629, EC 2.7.8.13). Catalysed by phospho-N-acetylmuramoyl-pentapeptide-transferase: PBOR_27205.
MurAc(oyl-L-Ala-D-gamma-Glu-L-Lys-D-Ala-D-Ala)-diphospho-undecaprenol => Undecaprenyl-diphospho-N-acetylmuramoyl-(N-acetylglucosamine)-L-alanyl-gamma-D-glutamyl-L-lysyl-D-alanyl-D-alanine. MurAc(oyl-L-Ala-D-gamma-Glu-L-Lys-D-Ala-D-Ala)-diphospho-undecaprenol + UDP-N-acetyl-alpha-D-glucosamine <=> Undecaprenyl-diphospho-N-acetylmuramoyl-(N-acetylglucosamine)-L-alanyl-gamma-D-glutamyl-L-lysyl-D-alanyl-D-alanine + UDP (R05662, EC 2.4.1.227). Catalysed by UDP-N-acetylglucosamine--N-acetylmuramyl-(pentapeptide) pyrophosphoryl-undecaprenol N-acetylglucosamine transferase: PBOR_27190.
UDP-N-acetylmuramoyl-L-alanyl-D-glutamate => UDP-N-acetylmuramoyl-L-alanyl-gamma-D-glutamyl-meso-2,6-diaminopimelate. ATP + UDP-N-acetylmuramoyl-L-alanyl-D-glutamate + meso-2,6-Diaminoheptanedioate <=> ADP + Orthophosphate + UDP-N-acetylmuramoyl-L-alanyl-gamma-D-glutamyl-meso-2,6-diaminopimelate (R02788, EC 6.3.2.13). Catalysed by UDP-N-acetylmuramoyl-L-alanyl-D-glutamate--2,6-diaminopimelate ligase: PBOR_27215.
UDP-N-acetylmuramoyl-L-alanyl-gamma-D-glutamyl-meso-2,6-diaminopimelate + D-Alanyl-D-alanine => UDP-N-acetylmuramoyl-L-alanyl-D-glutamyl-6-carboxy-L-lysyl-D-alanyl-D-alanine. ATP + UDP-N-acetylmuramoyl-L-alanyl-gamma-D-glutamyl-meso-2,6-diaminopimelate + D-Alanyl-D-alanine <=> ADP + Orthophosphate + UDP-N-acetylmuramoyl-L-alanyl-D-glutamyl-6-carboxy-L-lysyl-D-alanyl-D-alanine (R04617, EC 6.3.2.10). Catalysed by UDP-N-acetylmuramoyl-tripeptide--D-alanyl-D-alanine ligase: PBOR_27210.
UDP-N-acetylmuramoyl-L-alanyl-D-glutamyl-6-carboxy-L-lysyl-D-alanyl-D-alanine + di-trans,poly-cis-Undecaprenyl phosphate => Undecaprenyl-diphospho-N-acetylmuramoyl-L-alanyl-D-glutamyl-meso-2,6-diaminopimeloyl-D-alanyl-D-alanine. UDP-N-acetylmuramoyl-L-alanyl-D-glutamyl-6-carboxy-L-lysyl-D-alanyl-D-alanine + di-trans,poly-cis-Undecaprenyl phosphate <=> UMP + Undecaprenyl-diphospho-N-acetylmuramoyl-L-alanyl-D-glutamyl-meso-2,6-diaminopimeloyl-D-alanyl-D-alanine (R05630, EC 2.7.8.13). Catalysed by phospho-N-acetylmuramoyl-pentapeptide-transferase: PBOR_27205.
Undecaprenyl-diphospho-N-acetylmuramoyl-L-alanyl-D-glutamyl-meso-2,6-diaminopimeloyl-D-alanyl-D-alanine => Undecaprenyl-diphospho-N-acetylmuramoyl-(N-acetylglucosamine)-L-alanyl-D-glutamyl-meso-2,6-diaminopimeloyl-D-alanyl-D-alanine. Undecaprenyl-diphospho-N-acetylmuramoyl-L-alanyl-D-glutamyl-meso-2,6-diaminopimeloyl-D-alanyl-D-alanine + UDP-N-acetyl-alpha-D-glucosamine <=> Undecaprenyl-diphospho-N-acetylmuramoyl-(N-acetylglucosamine)-L-alanyl-D-glutamyl-meso-2,6-diaminopimeloyl-D-alanyl-D-alanine + UDP (R05032, EC 2.4.1.227). Catalysed by UDP-N-acetylglucosamine--N-acetylmuramyl-(pentapeptide) pyrophosphoryl-undecaprenol N-acetylglucosamine transferase: PBOR_27190.
UDP-N-acetyl-3-(1-carboxyvinyl)-D-glucosamine => UDP-N-acetylmuramate. UDP-N-acetylmuramate + NADP+ <=> UDP-N-acetyl-3-(1-carboxyvinyl)-D-glucosamine + NADPH + H+ (R03192, EC 1.3.1.98). Catalysed by UDP-N-acetylmuramate dehydrogenase: murB.
D-Alanine <=> D-Alanyl-D-alanine. ATP + 2 D-Alanine <=> ADP + Orthophosphate + D-Alanyl-D-alanine (R01150, EC 6.3.2.4). Catalysed by D-alanine-D-alanine ligase: ddl (PBOR_03215), PBOR_07405.
di-trans,poly-cis-Undecaprenol => di-trans,poly-cis-Undecaprenyl phosphate. ATP + di-trans,poly-cis-Undecaprenol <=> ADP + di-trans,poly-cis-Undecaprenyl phosphate (R05626, EC 2.7.1.66). Catalysed by undecaprenol kinase: PBOR_27460.
trans,trans-Farnesyl diphosphate => di-trans,poly-cis-Undecaprenyl diphosphate. trans,trans-Farnesyl diphosphate + 8 Isopentenyl diphosphate <=> di-trans,poly-cis-Undecaprenyl diphosphate + 8 Diphosphate (R06447, EC 2.5.1.31). Catalysed by undecaprenyl diphosphate synthase: PBOR_21310.
di-trans,poly-cis-Undecaprenyl diphosphate => di-trans,poly-cis-Undecaprenyl phosphate. di-trans,poly-cis-Undecaprenyl diphosphate + H2O <=> di-trans,poly-cis-Undecaprenyl phosphate + Orthophosphate (R05627, EC 3.6.1.27). Catalysed by undecaprenyl-diphosphatase: PBOR_11195, PBOR_24905, PBOR_26990.

## Other genes on the map
PBOR_20425: penicillin-binding protein [K12555; EC 2.4.99.28, 3.4.16.4]
PBOR_33060: hypothetical protein [K12555; EC 2.4.99.28, 3.4.16.4]
PBOR_00535: carboxypeptidase [K21464; EC 2.4.99.28, 3.4.16.4]
PBOR_15520: stage V sporulation protein E [K03588; EC 2.4.99.28]
PBOR_27195: stage V sporulation protein E [K03588; EC 2.4.99.28]
PBOR_33835: cell cycle protein [K05837; EC 2.4.99.28]
PBOR_33840: cell cycle protein [K05837; EC 2.4.99.28]
PBOR_27220: stage V sporulation protein
(sporulation-specific: penicillin-binding protein)
PBOR_00410: peptidase M15 [K07258; EC 3.4.16.4]
PBOR_23785: D-alanyl-D-alanine carboxypeptidase [K07258; EC 3.4.16.4]
PBOR_14860: peptidase M15 [K07260; EC 3.4.17.14]
PBOR_34070: peptidase M15 [K07260; EC 3.4.17.14]
